Pentose and glucuronate interconversion in Caulobacter endophyticus

Class: Carbohydrate metabolism. Proteins placed by automatic annotation (unreviewed entries).

Member: glucuronate isomerase (EC 5.3.1.12). Genes: uxaC (DDF67_15200, A0A2T9JSI5)
  D-glucuronate = D-fructuronate [RHEA:13049]
  aldehydo-D-galacturonate = keto-D-tagaturonate [RHEA:27702]
Member: mannonate dehydratase (EC 4.2.1.8). Genes: DDF67_24175 (A0A2T9JEI6), DDF67_21555 (A0A2T9JHE7), DDF67_08970 (A0A2T9K3K7)
  D-mannonate = 2-dehydro-3-deoxy-D-gluconate + H2O [RHEA:20097]
